Organism: Pseudonocardia sulfidoxydans NBRC 16205. Proteins placed by automatic annotation (unreviewed entries).

Sub-pathway: L-methionine from S-methyl-5-thio-alpha-D-ribose 1-phosphate
Step 1 of 6: S-methyl-5-thioribose-1-phosphate isomerase (EC 5.3.1.23). Genes: mtnA (PSU4_48690, A0A511DM71)
  5-(methylsulfanyl)-alpha-D-ribose 1-phosphate = 5-(methylsulfanyl)-D-ribulose 1-phosphate [RHEA:19989]

Pathway: L-methionine biosynthesis via salvage pathway (amino-acid biosynthesis) in Pseudonocardia sulfidoxydans NBRC 16205.
